Pathway: Pantothenate and CoA biosynthesis - Pimelobacter simplex
KEGG pathway psim00770
Organism: Pimelobacter simplex (Prokaryotes > Bacteria > Actinomycetota > Pimelobacter)
Projected from a reference pathway through KEGG orthologs, so not all of it need apply to this organism.
Class: Metabolism > Metabolism of cofactors and vitamins

Coenzyme A biosynthesis, pantothenate => CoA (module M00120, complete in this genome)
1) Pantothenate => D-4'-Phosphopantothenate. ATP + Pantothenate <=> ADP + D-4'-Phosphopantothenate (R03018, EC 2.7.1.33). Catalysed by type I pantothenate kinase: KR76_06630; type III pantothenate kinase: KR76_03485.
2) D-4'-Phosphopantothenate => (R)-4'-Phosphopantothenoyl-L-cysteine. CTP + D-4'-Phosphopantothenate + L-Cysteine <=> CMP + Diphosphate + (R)-4'-Phosphopantothenoyl-L-cysteine (R04231, EC 6.3.2.5). Catalysed by phosphopantothenoylcysteine decarboxylase / phosphopantothenate---cysteine ligase: KR76_14620.
3) (R)-4'-Phosphopantothenoyl-L-cysteine => Pantetheine 4'-phosphate. (R)-4'-Phosphopantothenoyl-L-cysteine <=> Pantetheine 4'-phosphate + CO2 (R03269, EC 4.1.1.36). Catalysed by phosphopantothenoylcysteine decarboxylase / phosphopantothenate---cysteine ligase: KR76_14620.
4) Pantetheine 4'-phosphate <=> Dephospho-CoA. ATP + Pantetheine 4'-phosphate <=> Diphosphate + Dephospho-CoA (R03035, EC 2.7.7.3). Catalysed by pantetheine-phosphate adenylyltransferase: KR76_18375.
5) Dephospho-CoA => CoA. ATP + Dephospho-CoA <=> ADP + CoA (R00130, EC 2.7.1.24). Catalysed by dephospho-CoA kinase: KR76_11790.

Pantothenate biosynthesis, valine/L-aspartate => pantothenate (module M00119, complete in this genome)
1) L-Valine <=> 3-Methyl-2-oxobutanoic acid. Reaction R01214. No gene is listed for this step.
2) 3-Methyl-2-oxobutanoic acid => 2-Dehydropantoate. 5,10-Methylenetetrahydrofolate + 3-Methyl-2-oxobutanoic acid + H2O <=> Tetrahydrofolate + 2-Dehydropantoate (R01226, EC 2.1.2.11). Catalysed by 3-methyl-2-oxobutanoate hydroxymethyltransferase: KR76_16475.
3) 2-Dehydropantoate <=> (R)-Pantoate. Reaction R02472. No gene is listed for this step.
4) New starting compound: L-Aspartate => beta-Alanine. L-Aspartate <=> beta-Alanine + CO2 (R00489, EC 4.1.1.11). Catalysed by aspartate 1-decarboxylase: KR76_03470.
5) (R)-Pantoate + beta-Alanine => Pantothenate. ATP + (R)-Pantoate + beta-Alanine <=> AMP + Diphosphate + Pantothenate (R02473, EC 6.3.2.1). Catalysed by pantoate--beta-alanine ligase: KR76_03465.

Further reactions
* 3-Aminopropanal => beta-Alanine. 3-Aminopropanal + NAD+ + H2O <=> beta-Alanine + NADH + H+ (R00904, EC 1.2.1.3). Catalysed by aldehyde dehydrogenase (NAD+): KR76_04960, KR76_06790, KR76_20520, KR76_24860.
* CoA + Apo-[acyl-carrier protein] => Acyl-carrier protein + Adenosine 3',5'-bisphosphate. CoA + Apo-[acyl-carrier protein] <=> Adenosine 3',5'-bisphosphate + Acyl-carrier protein (R01625, EC 2.7.8.7, 2.7.8.-). Catalysed by holo-[acyl-carrier protein] synthase: KR76_06640; 4'-phosphopantetheinyl transferase: KR76_04980.
* Pyruvate => (S)-2-Acetolactate. (S)-2-Acetolactate + CO2 <=> 2 Pyruvate (R00226, EC 2.2.1.6). Catalysed by acetolactate synthase I/III small subunit: KR76_19190.
* (S)-2-Acetolactate => (R)-2,3-Dihydroxy-3-methylbutanoate. (R)-2,3-Dihydroxy-3-methylbutanoate + NADP+ <=> (S)-2-Acetolactate + NADPH + H+ (R04439, EC 1.1.1.86). Catalysed by ketol-acid reductoisomerase: KR76_19185.
* (R)-2,3-Dihydroxy-3-methylbutanoate => 3-Methyl-2-oxobutanoic acid. (R)-2,3-Dihydroxy-3-methylbutanoate <=> 3-Methyl-2-oxobutanoic acid + H2O (R04441, EC 4.2.1.9). Catalysed by dihydroxy-acid dehydratase: KR76_19265.
* 3-Ureidopropionate => beta-Alanine. 3-Ureidopropionate + H2O <=> beta-Alanine + CO2 + Ammonia (R00905, EC 3.5.1.6). Catalysed by beta-ureidopropionase / N-carbamoyl-L-amino-acid hydrolase: KR76_15470.
* Pantetheine => Pantetheine 4'-phosphate. ATP + Pantetheine <=> ADP + Pantetheine 4'-phosphate (R02971, EC 2.7.1.33). Catalysed by type I pantothenate kinase: KR76_06630; type III pantothenate kinase: KR76_03485.
* N-((R)-Pantothenoyl)-L-cysteine => (R)-4'-Phosphopantothenoyl-L-cysteine. ATP + N-((R)-Pantothenoyl)-L-cysteine <=> ADP + (R)-4'-Phosphopantothenoyl-L-cysteine (R04391, EC 2.7.1.33). Catalysed by type I pantothenate kinase: KR76_06630; type III pantothenate kinase: KR76_03485.

Modules complete in this genome
* Valine/isoleucine biosynthesis, pyruvate => valine / 2-oxobutanoate => isoleucine (M00019)
* Pantothenate biosynthesis, valine/L-aspartate => pantothenate (M00119)
* Coenzyme A biosynthesis, pantothenate => CoA (M00120)
